Quorum sensing - Hymenobacter cellulosivorans
KEGG pathway hcf02024
Organism: Hymenobacter cellulosivorans (Prokaryotes > Bacteria > Bacteroidota > Hymenobacter)
The steps and any description are KEGG's general ones. This genome's genes are matched to them by orthology.
Only part of this genome's gene assignments is listed here.
Class: Cellular Processes > Cellular community - prokaryotes

## Genes
- MUN80_14635: anthranilate synthase component I family protein [K01657; EC 4.1.3.27]
- MUN80_07155: aminodeoxychorismate/anthranilate synthase component II [K01658; EC 4.1.3.27]
- MUN80_14640: aminodeoxychorismate/anthranilate synthase component II [K01658; EC 4.1.3.27]
- MUN80_18230: hypothetical protein [K01728; EC 4.2.2.2]
- MUN80_20385: hypothetical protein [K01728; EC 4.2.2.2]
- MUN80_07330: long-chain fatty acid--CoA ligase [K01897; EC 6.2.1.3]
- MUN80_05145: ABC transporter ATP-binding protein [K02031]
- secA (MUN80_00690): preprotein translocase subunit SecA [K03070; EC 7.4.2.8]
- secE (MUN80_01070): preprotein translocase subunit SecE [K03073]
- secG (MUN80_19325): preprotein translocase subunit SecG [K03075]
- secY (MUN80_00895): preprotein translocase subunit SecY [K03076]
- ffh (MUN80_15070): signal recognition particle protein [K03106; EC 3.6.5.4]
- ftsY (MUN80_03430): fused signal recognition particle receptor [K03110]
- yajC (MUN80_05510): preprotein translocase subunit YajC [K03210]
- yidC (MUN80_23575): YidC/Oxa1 family membrane protein insertase [K03217]
- ribD (MUN80_05695): bifunctional diaminohydroxyphosphoribosylaminopyrimidine deaminase/5-amino-6-(5-phosphoribosylamino)uracil reductase RibD [K11752; EC 3.5.4.26, 1.1.1.193]
- secDF (MUN80_00190): SecD/SecF fusion protein [K12257]
- MUN80_12825: TolC family protein [K18139]
- MUN80_13240: efflux transporter outer membrane subunit [K18139]
- MUN80_08270: lantibiotic dehydratase [K20483; EC 3.13.2.4]
- MUN80_21785: lantibiotic dehydratase family protein [K20483; EC 3.13.2.4]
- MUN80_08290: hypothetical protein [K20484; EC 3.13.2.4]
- MUN80_21755: hypothetical protein [K20484; EC 3.13.2.4]
